Pathway: Butanoate metabolism - Chryseobacterium nepalense
KEGG pathway cnp00650
Organism: Chryseobacterium nepalense (Prokaryotes > Bacteria > Bacteroidota > Chryseobacterium)
Projected from a reference pathway through KEGG orthologs, so not all of it need apply to this organism.
Class: Metabolism > Carbohydrate metabolism

Ketone body biosynthesis, acetyl-CoA => acetoacetate/3-hydroxybutyrate/acetone (module M00088, partly present)
1. Acetyl-CoA <=> Acetoacetyl-CoA. 2 Acetyl-CoA <=> CoA + Acetoacetyl-CoA (R00238, EC 2.3.1.9). Catalysed by acetyl-CoA C-acetyltransferase: M0D58_03460, M0D58_12275.
2. Acetoacetyl-CoA + Acetyl-CoA => (S)-3-Hydroxy-3-methylglutaryl-CoA. (S)-3-Hydroxy-3-methylglutaryl-CoA + CoA <=> Acetyl-CoA + H2O + Acetoacetyl-CoA (R01978, EC 2.3.3.10). Catalysed by hydroxymethylglutaryl-CoA synthase: M0D58_16120.
3. (S)-3-Hydroxy-3-methylglutaryl-CoA => Acetoacetate + Acetyl-CoA. (S)-3-Hydroxy-3-methylglutaryl-CoA <=> Acetyl-CoA + Acetoacetate (R01360, EC 4.1.3.4). Catalysed by hydroxymethylglutaryl-CoA lyase: M0D58_10765.
4. Acetoacetate <=> (R)-3-Hydroxybutanoate. Reaction R01361. No gene is listed for this step.
5. From the product of step 3: Acetoacetate => Acetone. Reaction R01366. No gene is listed for this step.

Further reactions
  Succinate semialdehyde => Succinate. Succinate semialdehyde + NAD+ + H2O <=> Succinate + NADH + H+ (R00713, EC 1.2.1.16). Catalysed by succinate-semialdehyde dehydrogenase / glutarate-semialdehyde dehydrogenase: M0D58_08890.
  Succinate semialdehyde => Succinate. Succinate semialdehyde + NADP+ + H2O <=> Succinate + NADPH + H+ (R00714, EC 1.2.1.16, 1.2.1.79). Catalysed by succinate-semialdehyde dehydrogenase / glutarate-semialdehyde dehydrogenase: M0D58_08890.
  Acetoacetate <=> Acetoacetyl-CoA. Succinyl-CoA + Acetoacetate <=> Succinate + Acetoacetyl-CoA (R00410, EC 2.8.3.5). Catalysed by 3-oxoacid CoA-transferase subunit A: M0D58_04805; 3-oxoacid CoA-transferase subunit B: M0D58_04795.
  Succinate <=> Fumarate. Quinone + Succinate <=> Hydroquinone + Fumarate (R02164, EC 1.3.5.1). Catalysed by succinate dehydrogenase flavoprotein subunit: M0D58_08985; succinate dehydrogenase iron-sulfur subunit: M0D58_02160, M0D58_08975; succinate dehydrogenase cytochrome b subunit: M0D58_08990.
  Crotonoyl-CoA <=> (S)-3-Hydroxybutanoyl-CoA. (S)-3-Hydroxybutanoyl-CoA <=> Crotonoyl-CoA + H2O (R03026, EC 4.2.1.150). Catalysed by short-chain-enoyl-CoA hydratase: M0D58_09905.
  (S)-3-Hydroxybutanoyl-CoA <=> Acetoacetyl-CoA. (S)-3-Hydroxybutanoyl-CoA + NAD+ <=> Acetoacetyl-CoA + NADH + H+ (R01975, EC 1.1.1.35). Catalysed by 3-hydroxyacyl-CoA dehydrogenase: M0D58_02490.
  (S)-3-Hydroxybutanoyl-CoA <=> Acetoacetyl-CoA. (S)-3-Hydroxybutanoyl-CoA + NADP+ <=> Acetoacetyl-CoA + NADPH + H+ (R01976, EC 1.1.1.157). Catalysed by 3-hydroxybutyryl-CoA dehydrogenase: M0D58_04840, M0D58_13870.

Compounds on the reference map, across all species
Pyruvate; Acetyl-CoA; L-Glutamate; 2-Oxoglutarate; Succinate; Succinyl-CoA; Fumarate; Methanol; Butanoyl-CoA; Acetoacetate; Acetone; Succinate semialdehyde; Butanoic acid; Acetoacetyl-CoA; 4-Aminobutanoate; (S)-3-Hydroxy-3-methylglutaryl-CoA; (R)-Malate; Diacetyl; (R)-Acetoin; Crotonoyl-CoA; 4-Hydroxybutanoic acid; (R)-3-Hydroxybutanoate; (S)-3-Hydroxybutanoyl-CoA; Maleic acid; Butanal; (S)-Acetoin; Propan-2-ol; Vinylacetyl-CoA; Glutaconyl-1-CoA; Butanoylphosphate; 2-Hydroxyglutarate; (R,R)-Butane-2,3-diol; (S,S)-Butane-2,3-diol; 2-Hydroxyglutaryl-CoA; (R)-3-Hydroxybutanoyl-CoA; (R)-3-((R)-3-Hydroxybutanoyloxy)butanoate; (S)-2-Acetolactate; 1-Butanol; Poly-beta-hydroxybutyrate; 3-Butynoate; 3-Butyn-1-al; 3-Butyn-1-ol; 4-Hydroxybutyryl-CoA; Methyl acetate; meso-2,3-Butanediol; Propane; Butane

Related pathways
  Glycolysis / Gluconeogenesis; Citrate cycle (TCA cycle); Alanine, aspartate and glutamate metabolism; Arginine and proline metabolism; Pyruvate metabolism; Vitamin B6 metabolism
